Cholesterol metabolism in Bombus bifarius

Class: Steroid metabolism. Proteins placed by automatic annotation (unreviewed entries).

Member: adrenodoxin-NADP(+) reductase (EC 1.18.1.6). Genes: LOC117206102 (A0A6P8MEE3)
  2 reduced [adrenodoxin] + NADP(+) + H(+) = 2 oxidized [adrenodoxin] + NADPH [RHEA:42312]
